Vesicle trafficking > Golgi-ER retrograde trafficking > Coat protein I (COPI) coatomer machinery > coat protein complex > subunit alpha
Triticum dicoccoides, MapMan bin assignment (PLAZA 5.0)

Identifier: 22.2.1.1.1
Parent bin: Vesicle trafficking > Golgi-ER retrograde trafficking > Coat protein I (COPI) coatomer machinery > coat protein complex

Genes assigned to this bin (4):
LOC119286897, LOC119292232, LOC119294813, LOC119304309
